A KEGG organism pathway
Organism: Hymenobacter canadensis (Prokaryotes > Bacteria > Bacteroidota > Hymenobacter)
Genes are placed on KEGG's reference pathway by orthology. The organism may not use every step.

## Genes
O3303_03140: anthranilate synthase component I family protein [K01657; EC 4.1.3.27]
O3303_17210: aminodeoxychorismate/anthranilate synthase component II [K01658; EC 4.1.3.27]
O3303_03145: aminodeoxychorismate/anthranilate synthase component II [K01658; EC 4.1.3.27]
O3303_07590: PhzF family phenazine biosynthesis protein [K06998; EC 5.3.3.17]
O3303_08200: ABC transporter substrate-binding protein [K02055]
O3303_08210: ABC transporter permease subunit [K02053]
O3303_08205: ABC transporter permease subunit [K02054]
O3303_17385: long-chain fatty acid--CoA ligase [K01897; EC 6.2.1.3]
O3303_06675: long-chain fatty acid--CoA ligase [K01897; EC 6.2.1.3]
O3303_05480: response regulator [K10914]
ribD (O3303_15850): bifunctional diaminohydroxyphosphoribosylaminopyrimidine deaminase/5-amino-6-(5-phosphoribosylamino)uracil reductase RibD [K11752; EC 3.5.4.26, 1.1.1.193]
O3303_07495: TolC family protein [K18139]
O3303_11375: ABC transporter substrate-binding protein [K02035]
O3303_09775: ABC transporter substrate-binding protein [K02035]
O3303_11380: ABC transporter permease [K02033]
O3303_13695: ABC transporter permease [K02033]
O3303_11385: ABC transporter permease [K02034]
O3303_02655: ABC transporter permease [K02034]
O3303_15215: dipeptide ABC transporter ATP-binding protein [K02031]
yidC (O3303_09765): membrane protein insertase YidC [K03217]
secDF (O3303_11450): protein translocase subunit SecDF [K12257]
secE (O3303_12200): preprotein translocase subunit SecE [K03073]
secG (O3303_06845): preprotein translocase subunit SecG [K03075]
secY (O3303_12035): preprotein translocase subunit SecY [K03076]
yajC (O3303_15695): preprotein translocase subunit YajC [K03210]
secA (O3303_11870): preprotein translocase subunit SecA [K03070; EC 7.4.2.8]
ftsY (O3303_13835): signal recognition particle-docking protein FtsY [K03110]
ffh (O3303_03585): signal recognition particle protein [K03106; EC 3.6.5.4]
O3303_21625: lantibiotic dehydratase [K20483; EC 3.13.2.4]

This pathway is Quorum sensing - Hymenobacter canadensis.
KEGG pathway hcw02024
Class: Cellular Processes > Cellular community - prokaryotes

Quorum sensing (QS) is a regulatory system that allows bacteria to share information about cell density and adjust gene expression accordingly. All QS bacteria produce and release chemical signal molecules called autoinducers (AIs) that increase in concentration as a function of cell density. The most commonly studied AIs belong to one of the following three categories: acylated homoserine lactones, also referred to as AI-1, used by Gram-negative bacteria; peptide signals, used by Gram-positive bacteria; and AI-2, used by both Gram-negative and Gram-positive bacteria. QS can be divided into at least 4 steps: production of AIs by the bacterial cell; release of AIs, either actively or passively, into the surrounding environment; recognition of AIs by specific receptors; and leading to changes in gene regulation once they exceed a threshold concentration. The processes controlled by QS include virulence, competence, conjugation, antibiotic production, motility, sporulation, and biofilm formation.
